Organism: Moritella yayanosii. Proteins placed by automatic annotation (unreviewed entries).

Sub-pathway: N-formimidoyl-L-glutamate from L-histidine
Step 1 of 3: histidine ammonia-lyase (EC 4.3.1.3). Genes: hutH (MORIYA_1281, A0A330LM99)
  L-histidine = trans-urocanate + NH4(+) [RHEA:21232]
Step 2 of 3: urocanate hydratase (EC 4.2.1.49). Genes: hutU (MORIYA_1280, A0A330LPI5)
  4-imidazolone-5-propanoate = trans-urocanate + H2O [RHEA:13101]
Step 3 of 3: imidazolonepropionase (EC 3.5.2.7). Genes: hutI (MORIYA_1278, A0A330LNG2)
  4-imidazolone-5-propanoate + H2O = N-formimidoyl-L-glutamate [RHEA:23660]

Sub-pathway: L-glutamate from N-formimidoyl-L-glutamate (hydrolase route)
Step 1 of 1: formimidoylglutamase (EC 3.5.3.8). Genes: hutG (MORIYA_1279, A0A330LL05)
  N-formimidoyl-L-glutamate + H2O = formamide + L-glutamate [RHEA:22492]

Pathway: L-histidine degradation into L-glutamate (amino-acid degradation) in Moritella yayanosii.
